Organism: Solanum lycopersicum

Inferred computationally, by protein orthology, from the curated rice pathway; names of forms and residue numbers follow that pathway's proteins.

Steps (the source gives no order):

Reaction 1: Formation of L-Gln from L-Glu in cytosol
NH3 + ATP + L-Glu => ADP + L-Gln + Pi
Compartment: cytosol
Enzyme or catalyst: Homologues of glutamate-ammonia ligase, glutamine synthetase activity (EC 6.3.1.2)
Where:
  L-Glu = L-glutamate(1-)
  L-Gln = L-glutamine zwitterion
  Homologues of glutamate-ammonia ligase = any of LOC101261030, Solyc12g041875.1
Leads on, in another pathway, to: L-glutamine+2-oxaloglutarate+ 2 reduced ferredoxins->2 L-glutamate+2 oxidized ferredoxins; glutamate synthesis (NADH dependent) plastidic

Reaction 2: Formation of L-Gln from L-Glu in plastid
ATP + L-Glu + NH3 => ADP + L-Gln + Pi
Compartment: plastid stroma
Enzyme or catalyst: GS2, glutamine synthetase activity (EC 6.3.1.2)
Leads on, in another pathway, to: Conversion of L-Gln to L-Glu catalyzed by NADH-GOGAT; Conversion of L-Gln to L-Glu catalyzed by Fd-GOGAT

Members (3): GS2, LOC101261030, Solyc12g041875.1

Pathway: Glutamine biosynthesis I
Plant Reactome R-SLY-1119293; GO: L-glutamine biosynthetic process (GO:1901704)

Parent pathway: Amino acid biosynthesis